Organism: Halalkalibacter wakoensis JCM 9140. Proteins placed by automatic annotation (unreviewed entries).

Sub-pathway: iminoaspartate from L-aspartate (oxidase route)
Step 1 of 1: L-aspartate oxidase (EC 1.4.3.16). Genes: JCM9140_1939 (W4Q1T5)
  L-aspartate + O2 = iminosuccinate + H2O2 [RHEA:25876]

Sub-pathway: nicotinate D-ribonucleotide from nicotinate
Step 1 of 1: nicotinate phosphoribosyltransferase (EC 6.3.4.21). Genes: JCM9140_2020 (W4Q2Q6)
  5-phospho-alpha-D-ribose 1-diphosphate + nicotinate + ATP + H2O = nicotinate beta-D-ribonucleotide + ADP + phosphate + diphosphate [RHEA:36163]
Step 1 of 1: nicotinate phosphoribosyltransferase (EC 6.3.4.21); nicotinate-nucleotide diphosphorylase (carboxylating) (EC 2.4.2.19). Genes: JCM9140_1824 (W4Q1F7)
  5-phospho-alpha-D-ribose 1-diphosphate + nicotinate + ATP + H2O = nicotinate beta-D-ribonucleotide + ADP + phosphate + diphosphate [RHEA:36163]
  nicotinate beta-D-ribonucleotide + CO2 + diphosphate = quinolinate + 5-phospho-alpha-D-ribose 1-diphosphate + 2 H(+) [RHEA:12733]

Sub-pathway: quinolinate from iminoaspartate
Step 1 of 1: quinolinate synthase (EC 2.5.1.72). Genes: nadA (JCM9140_1941, W4Q3J5)
  iminosuccinate + dihydroxyacetone phosphate = quinolinate + phosphate + 2 H2O + H(+) [RHEA:25888]

Sub-pathway: nicotinate D-ribonucleotide from quinolinate
Step 1 of 1: nicotinate-nucleotide diphosphorylase (carboxylating) (EC 2.4.2.19). Genes: JCM9140_1940 (W4Q2I8)
  nicotinate beta-D-ribonucleotide + CO2 + diphosphate = quinolinate + 5-phospho-alpha-D-ribose 1-diphosphate + 2 H(+) [RHEA:12733]

Sub-pathway: deamido-NAD(+) from nicotinate D-ribonucleotide
Step 1 of 1: nicotinate-nucleotide adenylyltransferase (EC 2.7.7.18). Genes: nadD (JCM9140_3203, W4Q567)
  nicotinate beta-D-ribonucleotide + ATP + H(+) = deamido-NAD(+) + diphosphate [RHEA:22860]

Sub-pathway: NAD(+) from deamido-NAD(+) (ammonia route)
Step 1 of 1: NAD(+) synthase (EC 6.3.1.5). Genes: JCM9140_364 (W4PXJ4)
  deamido-NAD(+) + NH4(+) + ATP = AMP + diphosphate + NAD(+) + H(+) [RHEA:21188]

Not placed at a step:
Other members. Genes: JCM9140_363 (W4PX83), JCM9140_2019 (W4Q1Z5)

Pathway: NAD(+) biosynthesis (cofactor biosynthesis) in Halalkalibacter wakoensis JCM 9140.
